N(7)-methylguanine-tRNA biosynthesis in Photorhabdus namnaonensis

Class: tRNA modification. Proteins placed by automatic annotation (unreviewed entries).

Member: tRNA (guanine(46)-N(7))-methyltransferase (EC 2.1.1.33). Genes: trmB (Phpb_03117, A0A1B8YF61)
  guanosine(46) in tRNA + S-adenosyl-L-methionine = N(7)-methylguanosine(46) in tRNA + S-adenosyl-L-homocysteine [RHEA:42708]
